S-adenosyl-L-methionine biosynthesis in Fulmarus glacialis

Class: Amino-acid biosynthesis. Proteins placed by automatic annotation (unreviewed entries).

Sub-pathway: S-adenosyl-L-methionine from L-methionine
Step 1 of 1: methionine adenosyltransferase (EC 2.5.1.6). Genes: N327_01902 (A0A093IAR0)
  L-methionine + ATP + H2O = S-adenosyl-L-methionine + phosphate + diphosphate [RHEA:21080]

Not placed at a step:
Other members. Genes: N327_04599 (A0A093KWT8)
